L-arabinose degradation via L-ribulose in Hymenobacter sedentarius

Class: Carbohydrate degradation. Proteins placed by automatic annotation (unreviewed entries).

Sub-pathway: D-xylulose 5-phosphate from L-arabinose (bacterial route)
Step 1 of 3: L-arabinose isomerase (EC 5.3.1.4). Genes: araA (AUC43_05515, A0A0U4CMS6)
  beta-L-arabinopyranose = L-ribulose [RHEA:14821]
Step 2 of 3: ribulokinase (EC 2.7.1.16). Genes: araB (AUC43_05505, A0A0U4A8P3)
  L-ribulose + ATP = L-ribulose 5-phosphate + ADP + H(+) [RHEA:22072]
  D-ribulose + ATP = D-ribulose 5-phosphate + ADP + H(+) [RHEA:17601]
